L-serine biosynthesis in Abyssibacter profundi

Class: Amino-acid biosynthesis. Proteins placed by automatic annotation (unreviewed entries).

Sub-pathway: L-serine from 3-phospho-D-glycerate
Step 1 of 3: phosphoglycerate dehydrogenase (EC 1.1.1.95); 2-oxoglutarate reductase (EC 1.1.1.399). Genes: DEH80_04840 (A0A363UMW0), DEH80_15055 (A0A383XQK3)
  (2R)-3-phosphoglycerate + NAD(+) = 3-phosphooxypyruvate + NADH + H(+) [RHEA:12641]
  (R)-2-hydroxyglutarate + NAD(+) = 2-oxoglutarate + NADH + H(+) [RHEA:49612]
Step 2 of 3: phosphoserine transaminase (EC 2.6.1.52). Genes: serC (DEH80_04835, A0A363UMU4)
  O-phospho-L-serine + 2-oxoglutarate = 3-phosphooxypyruvate + L-glutamate [RHEA:14329]
  4-(phosphooxy)-L-threonine + 2-oxoglutarate = (R)-3-hydroxy-2-oxo-4-phosphooxybutanoate + L-glutamate [RHEA:16573]
